Organism: Glycine max
Source: MapMan bin assignment (MapMan store resource 533)

Genes assigned to this bin (2):
- glyma.10g065700
- LOC100805994 (delta(14)-sterol reductase)

MapMan bin: Lipid metabolism > phytosterol metabolism > plant sterol pathway > sterol delta14 reductase
Identifier: 5.5.1.3
Parent bin: Lipid metabolism > phytosterol metabolism > plant sterol pathway
